Organism: Cyanidioschyzon merolae
Source: MapMan bin assignment (Mercator4 X4, Ensembl Plants 39)

Methylcrotonoyl-CoA carboxylase complex (2):
CYME_CMM132C, CYME_CMT071C

Hydroxymethylglutaryl-CoA lyase (1):
CYME_CMA068C

Methylglutaconyl-CoA hydratase (1):
CYME_CMT074C

MapMan bin: Amino acid metabolism > degradation > branched-chain amino acid > leucine
Identifier: 4.2.7.5
Parent bin: Amino acid metabolism > degradation > branched-chain amino acid
Child terms with annotated genes: Amino acid metabolism > degradation > branched-chain amino acid > leucine > methylcrotonoyl-CoA carboxylase complex (2); Amino acid metabolism > degradation > branched-chain amino acid > leucine > hydroxymethylglutaryl-CoA lyase (1); Amino acid metabolism > degradation > branched-chain amino acid > leucine > methylglutaconyl-CoA hydratase (1)
